Organism: Pannonibacter phragmitetus. Proteins placed by automatic annotation (unreviewed entries).

Member. Genes: APZ00_13105 (A0A0L0IUP2)
  C-terminal L-cysteinyl-[HypE protein] + carbamoyl phosphate + ATP + H2O = C-terminal S-carboxamide-L-cysteinyl-[HypE protein] + AMP + phosphate + diphosphate + H(+) [RHEA:55636]

Pathway: [NiFe] hydrogenase maturation (protein modification) in Pannonibacter phragmitetus.
